TRNA-queuosine biosynthesis in Cereibacter azotoformans

Class: tRNA modification. Proteins placed by automatic annotation (unreviewed entries).

Member: tRNA-guanosine(34) preQ1 transglycosylase (EC 2.4.2.29). Genes: tgt (C8J28_106114, A0A2T5K968)
  7-aminomethyl-7-carbaguanine + guanosine(34) in tRNA = 7-aminomethyl-7-carbaguanosine(34) in tRNA + guanine [RHEA:24104]
Member: S-adenosylmethionine:tRNA ribosyltransferase-isomerase (EC 2.4.99.17). Genes: queA (C8J28_104234, A0A2T5KBE9)
  7-aminomethyl-7-carbaguanosine(34) in tRNA + S-adenosyl-L-methionine = epoxyqueuosine(34) in tRNA + adenine + L-methionine + 2 H(+) [RHEA:32155]
Member: epoxyqueuosine reductase (EC 1.17.99.6). Genes: queG (C8J28_107179, A0A2T5K8L0)
  epoxyqueuosine(34) in tRNA + AH2 = queuosine(34) in tRNA + A + H2O [RHEA:32159]
